Pyridoxine 5'-phosphate biosynthesis in Solilutibacter pythonis

Class: Cofactor biosynthesis. Proteins placed by automatic annotation (unreviewed entries).

Sub-pathway: pyridoxine 5'-phosphate from D-erythrose 4-phosphate
Step 3 of 5: phosphoserine transaminase (EC 2.6.1.52). Genes: serC (EBB59_01050, A0A3M2I1A0)
  O-phospho-L-serine + 2-oxoglutarate = 3-phosphooxypyruvate + L-glutamate [RHEA:14329]
  4-(phosphooxy)-L-threonine + 2-oxoglutarate = (R)-3-hydroxy-2-oxo-4-phosphooxybutanoate + L-glutamate [RHEA:16573]
Step 4 of 5: 4-hydroxythreonine-4-phosphate dehydrogenase (EC 1.1.1.262). Genes: pdxA (EBB59_11435, A0A3M2HG28)
  4-(phosphooxy)-L-threonine + NAD(+) = 3-amino-2-oxopropyl phosphate + CO2 + NADH [RHEA:32275]
Step 5 of 5: pyridoxine 5'-phosphate synthase (EC 2.6.99.2). Genes: pdxJ (EBB59_04265, A0A3M2I3S5)
  3-amino-2-oxopropyl phosphate + 1-deoxy-D-xylulose 5-phosphate = pyridoxine 5'-phosphate + phosphate + 2 H2O + H(+) [RHEA:15265]
